L-tryptophan degradation via kynurenine pathway in Marilutibacter maris

Class: Amino-acid degradation. Proteins placed by automatic annotation (unreviewed entries).

Sub-pathway: L-kynurenine from L-tryptophan
Step 1 of 2: tryptophan 2,3-dioxygenase (EC 1.13.11.11). Genes: kynA (C9I47_0629, A0A2U9T1U0)
  L-tryptophan + O2 = N-formyl-L-kynurenine [RHEA:24536]
